Thiamine diphosphate biosynthesis in Eikenella longinqua

Class: Cofactor biosynthesis. Proteins placed by automatic annotation (unreviewed entries).

Sub-pathway: 4-methyl-5-(2-phosphoethyl)-thiazole from 5-(2-hydroxyethyl)-4-methylthiazole
Step 1 of 1: hydroxyethylthiazole kinase (EC 2.7.1.50). Genes: thiM (A7P95_08065, A0A1A9RVT7)
  5-(2-hydroxyethyl)-4-methylthiazole + ATP = 4-methyl-5-(2-phosphooxyethyl)-thiazole + ADP + H(+) [RHEA:24212]

Sub-pathway: thiamine phosphate from 4-amino-2-methyl-5-diphosphomethylpyrimidine and 4-methyl-5-(2-phosphoethyl)-thiazole
Step 1 of 1: thiamine phosphate synthase (EC 2.5.1.3). Genes: thiE (A7P95_03535, A0A1A9RYG5)
  2-(2-carboxy-4-methylthiazol-5-yl)ethyl phosphate + 4-amino-2-methyl-5-(diphosphooxymethyl)pyrimidine + 2 H(+) = thiamine phosphate + CO2 + diphosphate [RHEA:47848]
  4-methyl-5-(2-phosphooxyethyl)-thiazole + 4-amino-2-methyl-5-(diphosphooxymethyl)pyrimidine + H(+) = thiamine phosphate + diphosphate [RHEA:22328]
  2-[(2R,5Z)-2-carboxy-4-methylthiazol-5(2H)-ylidene]ethyl phosphate + 4-amino-2-methyl-5-(diphosphooxymethyl)pyrimidine + 2 H(+) = thiamine phosphate + CO2 + diphosphate [RHEA:47844]

Sub-pathway: thiamine diphosphate from thiamine phosphate
Step 1 of 1: thiamine-phosphate kinase (EC 2.7.4.16). Genes: thiL (A7P95_05980, A0A1A9RVZ8)
  thiamine phosphate + ATP = thiamine diphosphate + ADP [RHEA:15913]

Not placed at a step:
Other members. Genes: A7P95_08070 (A0A1A9RUI8)
